Pathway: Steroid degradation - Streptomyces albus
KEGG pathway sals00984
Organism: Streptomyces albus (Prokaryotes > Bacteria > Actinomycetota > Streptomyces)
The steps and any description are KEGG's general ones. This genome's genes are matched to them by orthology.
Class: Metabolism > Xenobiotics biodegradation and metabolism

Reactions:
Cholesterol => Cholest-4-en-3-one. Cholesterol + Oxygen <=> Cholest-4-en-3-one + Hydrogen peroxide (R01459, EC 1.1.3.6). Catalysed by cholesterol oxidase: SLNWT_4660, SLNWT_5059.
3-Hydroxy-9,10-secoandrosta-1,3,5(10)-triene-9,17-dione => 3,4-Dihydroxy-9,10-secoandrosta-1,3,5(10)-triene-9,17-dione. 3-Hydroxy-9,10-secoandrosta-1,3,5(10)-triene-9,17-dione + Reduced FMN + Oxygen <=> 3,4-Dihydroxy-9,10-secoandrosta-1,3,5(10)-triene-9,17-dione + FMN + H2O (R09819, EC 1.14.14.12). Catalysed by 3-hydroxy-9,10-secoandrosta-1,3,5(10)-triene-9,17-dione monooxygenase: SLNWT_2215; 3-hydroxy-9,10-secoandrosta-1,3,5(10)-triene-9,17-dione monooxygenase reductase component: SLNWT_0921.
(2E)-3-[(3aS,4S,5R,7aS)-5-Hydroxy-7a-methyl-1-oxooctahydro-1H-inden-4-yl]prop-2-enoyl-CoA => 3-[(3aS,4S,5R,7aS)-5-Hydroxy-7a-methyl-1-oxooctahydro-1H-inden-4-yl]-3-hydroxypropanoyl-CoA. (2E)-3-[(3aS,4S,5R,7aS)-5-Hydroxy-7a-methyl-1-oxooctahydro-1H-inden-4-yl]prop-2-enoyl-CoA + H2O <=> 3-[(3aS,4S,5R,7aS)-5-Hydroxy-7a-methyl-1-oxooctahydro-1H-inden-4-yl]-3-hydroxypropanoyl-CoA (R13477, EC 4.2.1.-). Catalysed by enoyl-CoA hydratase: SLNWT_0060, SLNWT_6194.
3-[(3aS,4S,5R,7aS)-5-Hydroxy-7a-methyl-1-oxooctahydro-1H-inden-4-yl]-3-oxopropanoyl-CoA => Acetyl-CoA + (3aS,4S,5R,7aS)-5-Hydroxy-7a-methyl-1-oxooctahydro-1H-indene-4-carboxyl-CoA. 3-[(3aS,4S,5R,7aS)-5-Hydroxy-7a-methyl-1-oxooctahydro-1H-inden-4-yl]-3-oxopropanoyl-CoA + CoA <=> (3aS,4S,5R,7aS)-5-Hydroxy-7a-methyl-1-oxooctahydro-1H-indene-4-carboxyl-CoA + Acetyl-CoA (R13479, EC 2.3.1.16). Catalysed by acetyl-CoA acyltransferase: SLNWT_0055, SLNWT_0812, SLNWT_6938.
9-Carboxy-6-methyl-3,7-dioxononanoyl-CoA => Acetyl-CoA + 7-Carboxy-4-methyl-5-oxoheptanoyl-CoA. 9-Carboxy-6-methyl-3,7-dioxononanoyl-CoA + CoA <=> 7-Carboxy-4-methyl-5-oxoheptanoyl-CoA + Acetyl-CoA (R13483, EC 2.3.1.16). Catalysed by acetyl-CoA acyltransferase: SLNWT_0055, SLNWT_0812, SLNWT_6938.
(25R)-3-Oxocholest-4-en-26-oyl-CoA <=> (25S)-3-Oxocholest-4-en-26-oyl-CoA (R13462, EC 5.1.99.4). Catalysed by alpha-methylacyl-CoA racemase: SLNWT_0059, SLNWT_0404.
5-Androstene-3,17-dione <=> Androstenedione (R09955, EC 5.3.3.1). Catalysed by steroid Delta-isomerase: SLNWT_0263, SLNWT_0264, SLNWT_0271.
3,24-Dioxocholest-4-en-26-oyl-CoA => Propanoyl-CoA + 3-Oxochol-4-en-24-oyl-CoA. 3,24-Dioxocholest-4-en-26-oyl-CoA + CoA <=> 3-Oxochol-4-en-24-oyl-CoA + Propanoyl-CoA (R13467, EC 2.3.1.16). Catalysed by acetyl-CoA acyltransferase: SLNWT_0055, SLNWT_0812, SLNWT_6938.
3-Oxochol-4,22-dien-24-oyl-CoA => (22S)-Hydroxy-3-oxochol-4-en-24-oyl-CoA. 3-Oxochol-4,22-dien-24-oyl-CoA + H2O <=> (22S)-Hydroxy-3-oxochol-4-en-24-oyl-CoA (R13469). Catalysed by 3-oxochol-4,22-dien-24-oyl-CoA hydratase (S-form): SLNWT_5532.
3,22-Dioxochol-4-en-24-oyl-CoA => Acetyl-CoA + 3-Oxopregnene-20-carboxyl-CoA. 3,22-Dioxochol-4-en-24-oyl-CoA + CoA <=> 3-Oxopregnene-20-carboxyl-CoA + Acetyl-CoA (R13471, EC 2.3.1.16). Catalysed by acetyl-CoA acyltransferase: SLNWT_0055, SLNWT_0812, SLNWT_6938.
